# O-Antigen nucleotide sugar biosynthesis - Azospirillum argentinense
KEGG pathway aare00541
Organism: Azospirillum argentinense (Prokaryotes > Bacteria > Alphaproteobacteria > Azospirillum)
Derived from the reference map by orthology, which does not show that the pathway is active here.
Class: Metabolism > Glycan biosynthesis and metabolism

dTDP-L-Rha biosynthesis, Glc-1P => dTDP-L-Rha (module M00793, complete in this genome):
1. D-Glucose 1-phosphate => dTDP-glucose. dTTP + D-Glucose 1-phosphate <=> Diphosphate + dTDP-glucose (R02328, EC 2.7.7.24). Catalysed by glucose-1-phosphate thymidylyltransferase: rfbA (D3093_34460).
2. dTDP-glucose => dTDP-4-oxo-6-deoxy-D-glucose. dTDP-glucose <=> dTDP-4-oxo-6-deoxy-D-glucose + H2O (R06513, EC 4.2.1.46). Catalysed by dTDP-glucose 4,6-dehydratase: rfbB (D3093_34450).
3. dTDP-4-oxo-6-deoxy-D-glucose <=> dTDP-4-dehydro-beta-L-rhamnose (R06514, EC 5.1.3.13). Catalysed by dTDP-4-dehydrorhamnose 3,5-epimerase: rfbC (D3093_34445).
4. dTDP-4-dehydro-beta-L-rhamnose => dTDP-L-rhamnose. dTDP-L-rhamnose + NADP+ <=> dTDP-4-dehydro-beta-L-rhamnose + NADPH + H+ (R02777, EC 1.1.1.133). Catalysed by dTDP-4-dehydrorhamnose reductase: rfbD (D3093_34455).

GDP-D-Rha4N biosynthesis, Fru-6P => GDP-D-Rha4N (module M01006, complete in this genome):
1. D-Fructose 6-phosphate => D-Mannose 6-phosphate. D-Mannose 6-phosphate <=> D-Fructose 6-phosphate (R00772, EC 5.3.1.8). Catalysed by mannose-1-phosphate guanylyltransferase / mannose-6-phosphate isomerase: D3093_34380.
2. D-Mannose 6-phosphate <=> D-Mannose 1-phosphate (R01818, EC 5.4.2.8). Catalysed by phosphomannomutase: D3093_34595.
3. D-Mannose 1-phosphate <=> GDP-mannose. GTP + D-Mannose 1-phosphate <=> Diphosphate + GDP-mannose (R00885, EC 2.7.7.13). Catalysed by mannose-1-phosphate guanylyltransferase / mannose-6-phosphate isomerase: D3093_34380.
4. GDP-mannose => GDP-4-dehydro-6-deoxy-D-mannose. GDP-mannose <=> GDP-4-dehydro-6-deoxy-D-mannose + H2O (R00888, EC 4.2.1.47). Catalysed by GDPmannose 4,6-dehydratase: gmd (D3093_34375).
5. GDP-4-dehydro-6-deoxy-D-mannose => GDP-4-amino-4,6-dideoxy-alpha-D-mannose. GDP-4-amino-4,6-dideoxy-alpha-D-mannose + 2-Oxoglutarate <=> GDP-4-dehydro-6-deoxy-D-mannose + L-Glutamate (R10460, EC 2.6.1.102). Catalysed by perosamine synthetase: D3093_13700, D3093_30980.

UDP-GalNAcA biosynthesis, UDP-GlcNAc => UDP-GalNAcA (module M01036, partly present):
1. UDP-N-acetyl-alpha-D-glucosamine => UDP-N-acetyl-2-amino-2-deoxy-D-glucuronate. UDP-N-acetyl-alpha-D-glucosamine + 2 NAD+ + H2O <=> UDP-N-acetyl-2-amino-2-deoxy-D-glucuronate + 2 NADH + 2 H+ (R00421, EC 1.1.1.136). Catalysed by UDP-N-acetyl-D-glucosamine/UDP-N-acetyl-D-galactosamine dehydrogenase: D3093_34310; UDP-N-acetyl-D-glucosamine dehydrogenase: D3093_23500.
2. UDP-N-acetyl-2-amino-2-deoxy-D-glucuronate <=> UDP-N-acetyl-D-galactosaminuronic acid. Reaction R08706. No gene is listed for this step.
3. From the substrate of step 1: UDP-N-acetyl-alpha-D-glucosamine => UDP-N-acetyl-D-galactosamine. Reaction R00418. No gene is listed for this step.
4. UDP-N-acetyl-D-galactosamine => UDP-N-acetyl-D-galactosaminuronic acid. UDP-N-acetyl-D-galactosamine + 2 NAD+ + H2O <=> UDP-N-acetyl-D-galactosaminuronic acid + 2 NADH + 2 H+ (R06894, EC 1.1.1.-). Catalysed by UDP-N-acetyl-D-glucosamine/UDP-N-acetyl-D-galactosamine dehydrogenase: D3093_34310.

Further reactions:
  UDP-N-acetyl-alpha-D-glucosamine => UDP-2-acetamido-2,6-dideoxy-beta-L-arabino-hexos-4-ulose. UDP-N-acetyl-alpha-D-glucosamine <=> UDP-2-acetamido-2,6-dideoxy-beta-L-arabino-hexos-4-ulose + H2O (R09697, EC 4.2.1.115). Catalysed by UDP-N-acetylglucosamine 4,6-dehydratase: pseB (D3093_34575).
  UDP-glucose => UDP-glucuronate. UDP-glucose + H2O + 2 NAD+ <=> UDP-glucuronate + 2 NADH + 2 H+ (R00286, EC 1.1.1.22). Catalysed by UDPglucose 6-dehydrogenase: D3093_34590, D3093_26665.
  CDP-3,6-dideoxy-D-glucose <=> CDP-3,6-dideoxy-D-mannose (R04266, EC 5.1.3.10). Catalysed by CDP-paratose 2-epimerase: D3093_26675, D3093_26690.
  GDP-4-dehydro-6-deoxy-D-mannose => GDP-L-fucose. GDP-L-fucose + NADP+ <=> GDP-4-dehydro-6-deoxy-D-mannose + NADPH + H+ (R05692, EC 1.1.1.271). Catalysed by GDP-L-fucose synthase: D3093_34285, D3093_07725.
  UDP-N-acetyl-D-mannosamine => UDP-N-acetyl-D-mannosaminouronate. UDP-N-acetyl-D-mannosamine + 2 NAD+ + H2O <=> UDP-N-acetyl-D-mannosaminouronate + 2 NADH + 2 H+ (R03317, EC 1.1.1.336). Catalysed by UDP-N-acetyl-D-mannosaminuronic acid dehydrogenase: D3093_07715.
  D-Glucose 1-phosphate <=> UDP-glucose. UTP + D-Glucose 1-phosphate <=> Diphosphate + UDP-glucose (R00289, EC 2.7.7.9). Catalysed by UTP--glucose-1-phosphate uridylyltransferase: galU (D3093_27610).
  N-Acetyl-alpha-D-glucosamine 1-phosphate => UDP-N-acetyl-alpha-D-glucosamine. UTP + N-Acetyl-alpha-D-glucosamine 1-phosphate <=> Diphosphate + UDP-N-acetyl-alpha-D-glucosamine (R00416, EC 2.7.7.23). Catalysed by bifunctional UDP-N-acetylglucosamine pyrophosphorylase / glucosamine-1-phosphate N-acetyltransferase: glmU (D3093_03615).

Other genes on the map:
  galE (D3093_34405): UDP-glucose 4-epimerase GalE [K01784; EC 5.1.3.2]
  galE (D3093_34690): UDP-glucose 4-epimerase GalE [K01784; EC 5.1.3.2]
  D3093_18985: NAD-dependent epimerase/dehydratase family protein [K01784; EC 5.1.3.2]
  galE (D3093_25735): UDP-glucose 4-epimerase GalE [K01784; EC 5.1.3.2]
  D3093_26670: SDR family NAD(P)-dependent oxidoreductase [K01784; EC 5.1.3.2]
  glf (D3093_20670): UDP-galactopyranose mutase [K01854; EC 5.4.99.9]
  glf (D3093_28245): UDP-galactopyranose mutase [K01854; EC 5.4.99.9]
  D3093_04400: SDR family NAD(P)-dependent oxidoreductase [K08679; EC 5.1.3.6]

Modules complete in this genome:
  ADP-LDmanHep biosynthesis, sedoheptulose-7P => ADP-LDmanHep (M00064)
  dTDP-L-Rha biosynthesis, Glc-1P => dTDP-L-Rha (M00793)
  GDP-L-Fuc biosynthesis, GDP-Man => GDP-L-Fuc (M01016)
  GDP-D-Rha4N biosynthesis, Fru-6P => GDP-D-Rha4N (M01006)
